EMBL GEMs Moraxella cuniculi DSM 21768: TCA cycle
Organism: Moraxella cuniculi DSM 21768
3 reactions and 3 genes.
The model file names no subsystems; reactions are grouped by the subsystem or pathway that their identifiers have in BiGG, VMH, KEGG or MetaCyc, so a group may be only a fragment of its pathway.

1. Pyruvate carboxylase (PC), EC 6.4.1.1
   ATP + Bicarbonate + Pyruvate -> ADP + H+ + Oxaloacetate + Phosphate  (cytosol)
   Genes: WP_076555944.1

2. Pyruvate dehydrogenase (dihydrolipoamide dehydrogenase) reversible (PDHcr), EC 1.8.1.4
   NAD+ + Dihydrolipoamide -> H+ + NADH + Lipoamide  (cytosol)
   Genes: WP_076554679.1

3. Oxoglutarate dehydrogenase (lipoamide) (AKGDa), EC 1.2.4.2
   2-Oxoglutarate + H+ + Lipoamide <-> CO2 + S Succinyldihydrolipoamide  (cytosol)
   Genes: WP_076554677.1

Genes: WP_076554677.1, WP_076555944.1, WP_076554679.1